A KEGG organism pathway
Organism: Porphyromonas somerae (Prokaryotes > Bacteria > Bacteroidota > Porphyromonas)
Derived from the reference map by orthology, which does not show that the pathway is active here.

Reactions:
  L-Glutamate <=> Ammonia + 2-Oxoglutarate. L-Glutamate + NADP+ + H2O <=> 2-Oxoglutarate + Ammonia + NADPH + H+ (R00248, EC 1.4.1.13, 1.4.1.4). Catalysed by glutamate dehydrogenase (NADP+): gdhB (CE91St14_11300); glutamate synthase (NADPH) small chain: CE91St14_07500.
  L-Glutamine + 2-Oxoglutarate => L-Glutamate. 2 L-Glutamate + NADP+ <=> L-Glutamine + 2-Oxoglutarate + NADPH + H+ (R00114, EC 1.4.1.13). Catalysed by glutamate synthase (NADPH) small chain: CE91St14_07500.
  L-Glutamine => Ammonia + L-Glutamate. L-Glutamine + H2O <=> L-Glutamate + Ammonia (R00256, EC 6.3.5.5). Catalysed by carbamoyl-phosphate synthase large subunit: CE91St14_10960.
  L-Glutamine => Carbamoyl phosphate. 2 ATP + L-Glutamine + HCO3- + H2O <=> 2 ADP + Orthophosphate + L-Glutamate + Carbamoyl phosphate (R00575, EC 6.3.5.5). Catalysed by carbamoyl-phosphate synthase large subunit: CE91St14_10960.
  2-Oxoglutaramate => 2-Oxoglutarate. 2-Oxoglutaramate + H2O <=> 2-Oxoglutarate + Ammonia (R00269, EC 3.5.1.3). Catalysed by omega-amidase: CE91St14_18110.
  L-Glutamine => 5-Phosphoribosylamine. 5-Phosphoribosylamine + Diphosphate + L-Glutamate <=> L-Glutamine + 5-Phospho-alpha-D-ribose 1-diphosphate + H2O (R01072, EC 2.4.2.14). Catalysed by amidophosphoribosyltransferase: CE91St14_10950.
  2-Oxosuccinamate => Oxaloacetate. 2-Oxosuccinamate + H2O <=> Oxaloacetate + Ammonia (R00348, EC 3.5.1.3). Catalysed by omega-amidase: CE91St14_18110.
  L-Aspartate => Oxaloacetate. L-Aspartate + H2O + Oxygen <=> Oxaloacetate + Ammonia + Hydrogen peroxide (R00357, EC 1.4.3.16). Catalysed by L-aspartate oxidase: nadB (CE91St14_19770).
  L-Asparagine => L-Aspartate. L-Asparagine + H2O <=> L-Aspartate + Ammonia (R00485, EC 3.5.1.1). Catalysed by L-asparaginase: CE91St14_20180.
  L-Aspartate => Fumarate. L-Aspartate <=> Fumarate + Ammonia (R00490, EC 4.3.1.1). Catalysed by aspartate ammonia-lyase: aspA (CE91St14_05720).
  L-Aspartate => N6-(1,2-Dicarboxyethyl)-AMP. GTP + IMP + L-Aspartate <=> GDP + Orthophosphate + N6-(1,2-Dicarboxyethyl)-AMP (R01135, EC 6.3.4.4). Catalysed by adenylosuccinate synthase: purA (CE91St14_03620).
  N6-(1,2-Dicarboxyethyl)-AMP => Fumarate. N6-(1,2-Dicarboxyethyl)-AMP <=> Fumarate + AMP (R01083, EC 4.3.2.2). Catalysed by adenylosuccinate lyase: CE91St14_07250.
  L-Aspartate => N-Carbamoyl-L-aspartate. Carbamoyl phosphate + L-Aspartate <=> Orthophosphate + N-Carbamoyl-L-aspartate (R01397, EC 2.1.3.2). Catalysed by aspartate carbamoyltransferase catalytic subunit: pyrB (CE91St14_22500); aspartate carbamoyltransferase regulatory subunit: pyrI (CE91St14_22490).

The pathway described above: Alanine, aspartate and glutamate metabolism - Porphyromonas somerae
KEGG pathway psoe00250
Class: Metabolism > Amino acid metabolism
